Polyisoprenoid biosynthesis

Organism: Olea europaea var. sylvestris
Source: Plant Reactome R-OES-1119367; GO: isoprenoid biosynthetic process (GO:0008299)

Inferred computationally, by protein orthology, from the curated rice pathway; names of forms and residue numbers follow that pathway's proteins.

Part of: Secondary metabolism

Steps (the source gives no order):

Reaction 1: isopentenyl-diphosphate delta-isomerase
Equation: IPPP → DMAPP
Takes place in: plastid stroma
Enzyme or catalyst: Homologues of hydrolase (LOC_OS05G34180.1), isopentenyl-diphosphate delta-isomerase activity (EC 5.3.3.2)
Where:
  IPPP = isopentenyl diphosphate(3-)
  DMAPP = prenyl diphosphate
  Homologues of hydrolase (LOC_OS05G34180.1) = any of OE9A029133, OE9A024018
Follows, from another pathway: 1-hydroxy-2-methyl-2-(E)-butenyl 4-diphosphate+NAD(P)H+H+->delta3-isopentenyl-PP+NAD(P)++H2O (in Methylerythritol phosphate pathway)

Reaction 2: a trans-polyisoprenyln-PP+delta3-isopentenyl-PP->a trans-polyisoprenyln-PP+diphosphate
Equation: a trans-polyisoprenyln-PP + IPPP → a trans-polyisoprenyln-PP + PPi
Takes place in: plastid stroma
Enzyme or catalyst: Homologues of polyprenyl synthetase (LOC_OS05G50550.1), transferase activity, transferring alkyl or aryl (other than methyl) groups (EC 2.5, 2.5.1)
Where:
  Homologues of polyprenyl synthetase (LOC_OS05G50550.1) = any of OE9A027542, OE9A050129, OE9A039137, OE9A115272, OE9A036196, OE9A043834

Reaction 3: di-trans,poly-cis-decaprenylcistransferase
Equation: a cis,trans-polyisoprenyln-PP + IPPP → a cis,trans-polyisoprenyln-PP + PPi
Takes place in: plastid stroma
Enzyme or catalyst: Homologues of dehydrodolichyl diphosphate synthase (LOC_OS07G41680.1), transferase activity, transferring alkyl or aryl (other than methyl) groups (EC 2.5, 2.5.1)
Where:
  Homologues of dehydrodolichyl diphosphate synthase (LOC_OS07G41680.1) = any of OE9A072264, OE9A014366

Members (10): OE9A014366, OE9A024018, OE9A027542, OE9A029133, OE9A036196, OE9A039137, OE9A043834, OE9A050129, OE9A072264, OE9A115272